RNA processing > pre-mRNA splicing > spliceosome assembly and disassembly > RNA helicase activities > RNA helicase (Prp2)
Secale cereale, MapMan bin assignment (PLAZA 5.0)

Identifier: 16.2.7.1.5
Parent bin: RNA processing > pre-mRNA splicing > spliceosome assembly and disassembly > RNA helicase activities

Genes assigned to this bin (4):
- GWHGASIY003242
- GWHGASIY003435
- GWHGASIY005319
- GWHGASIY030272
